Steroid biosynthesis - Candidatus Uabimicrobium amorphum
KEGG pathway uam00100
Organism: Candidatus Uabimicrobium amorphum (Prokaryotes > Bacteria > Planctomycetota > Uabimicrobium)
Projected from a reference pathway through KEGG orthologs, so not all of it need apply to this organism.
Class: Metabolism > Lipid metabolism

Reactions:
trans,trans-Farnesyl diphosphate => Presqualene diphosphate. 2 trans,trans-Farnesyl diphosphate <=> Diphosphate + Presqualene diphosphate (R00702, EC 2.5.1.21). Catalysed by farnesyl-diphosphate farnesyltransferase: UABAM_06690.
Presqualene diphosphate => Squalene. Presqualene diphosphate + NADPH + H+ <=> Diphosphate + Squalene + NADP+ (R02872, EC 2.5.1.21). Catalysed by farnesyl-diphosphate farnesyltransferase: UABAM_06690.
